Thiamine biosynthesis in Alcaligenes faecalis ZD02

Genome GCF_000967305.2 (Betaproteobacteria); 6 of 11 orthologous groups present.

- ThiC, 4-amino-2-methyl-5-hydroxymethylpyrimidine (HMP) synthase ThiC (COG0422; EC 4.1.99.17): UZ73_RS13610 (WP_045929636.1, 638 aa)
- ThiD, Hydroxymethylpyrimidine/phosphomethylpyrimidine kinase (COG0351; EC 2.7.1.49;EC 2.7.4.7): UZ73_RS13295 (WP_042486637.1, 272 aa), UZ73_RS13685 (WP_223253995.1, 269 aa), UZ73_RS17260 (WP_045931530.1, 274 aa)
- ThiS, Sulfur carrier protein ThiS (COG2104): UZ73_RS08055 (WP_045930803.1, 66 aa)
- ThiE, Thiamine monophosphate synthase (COG0352; EC 2.5.1.3): UZ73_RS13450 (WP_045929617.1, 333 aa), UZ73_RS13680 (WP_045929641.1, 228 aa)
- ThiG, Thiazole synthase ThiGH, ThiG subunit (COG2022; EC 2.8.1.10): UZ73_RS00920 (WP_045929965.1, 268 aa), UZ73_RS13300 (WP_042486634.1, 268 aa)
- ThiL, Thiamine monophosphate kinase (COG0611; EC 2.7.4.16): UZ73_RS14860 (WP_045931246.1, 320 aa)
Not found in this genome: ThiI (COG0301), ThiH (COG1060), ThiM (COG2145), ThiN (COG1564), ThiR (COG1992)
